# Inositol phosphate metabolism - Collinsella stercoris
KEGG pathway cstc00562
Organism: Collinsella stercoris (Prokaryotes > Bacteria > Actinomycetota > Collinsella)
Genes are placed on KEGG's reference pathway by orthology. The organism may not use every step.
Class: Metabolism > Carbohydrate metabolism

[Reactions]
* Glycerone phosphate => D-Glyceraldehyde 3-phosphate. D-Glyceraldehyde 3-phosphate <=> Glycerone phosphate (R01015, EC 5.3.1.1). Catalysed by triosephosphate isomerase (TIM): tpiA (LK434_00940), LK434_09315.
* scyllo-Inositol <=> 2,4,6/3,5-Pentahydroxycyclohexanone. scyllo-Inositol + NADP+ <=> 2,4,6/3,5-Pentahydroxycyclohexanone + NADPH + H+ (R09954, EC 1.1.1.-). Catalysed by scyllo-inositol 2-dehydrogenase (NADP+): LK434_04135.
